Lipoic acid metabolism - Mycoplasmopsis pulmonis
KEGG pathway mpu00785
Organism: Mycoplasmopsis pulmonis (Prokaryotes > Bacteria > Mycoplasmatota > Mycoplasmopsis)
The steps and any description are KEGG's general ones. This genome's genes are matched to them by orthology.
Class: Metabolism > Metabolism of cofactors and vitamins

Pyruvate oxidation, pyruvate => acetyl-CoA (module M00307, complete in this genome)
(1) Pyruvate + Thiamin diphosphate => 2-(alpha-Hydroxyethyl)thiamine diphosphate. Pyruvate + Thiamin diphosphate <=> 2-(alpha-Hydroxyethyl)thiamine diphosphate + CO2 (R00014, EC 1.2.4.1). Catalysed by pyruvate dehydrogenase E1 component subunit alpha: MYPU_7640; pyruvate dehydrogenase E1 component subunit beta: MYPU_7630.
(2) 2-(alpha-Hydroxyethyl)thiamine diphosphate + Enzyme N6-(lipoyl)lysine <=> [Dihydrolipoyllysine-residue acetyltransferase] S-acetyldihydrolipoyllysine + Thiamin diphosphate (R03270, EC 1.2.4.1). Catalysed by pyruvate dehydrogenase E1 component subunit alpha: MYPU_7640; pyruvate dehydrogenase E1 component subunit beta: MYPU_7630.
(3) [Dihydrolipoyllysine-residue acetyltransferase] S-acetyldihydrolipoyllysine => Acetyl-CoA + Enzyme N6-(dihydrolipoyl)lysine. Acetyl-CoA + Enzyme N6-(dihydrolipoyl)lysine <=> CoA + [Dihydrolipoyllysine-residue acetyltransferase] S-acetyldihydrolipoyllysine (R02569, EC 2.3.1.12). Catalysed by pyruvate dehydrogenase E2 component (dihydrolipoyllysine-residue acetyltransferase): MYPU_7620.
Alternative to steps 1-3: Pyruvate => Acetyl-CoA. Pyruvate + CoA + NAD+ <=> Acetyl-CoA + CO2 + NADH + H+ (R00209, EC 1.2.1.104). Catalysed by pyruvate dehydrogenase E1 component subunit alpha: MYPU_7640; pyruvate dehydrogenase E1 component subunit beta: MYPU_7630; dihydrolipoyl dehydrogenase: MYPU_0210, MYPU_7610; pyruvate dehydrogenase E2 component (dihydrolipoyllysine-residue acetyltransferase): MYPU_7620.
(4) Enzyme N6-(dihydrolipoyl)lysine <=> Enzyme N6-(lipoyl)lysine. Enzyme N6-(dihydrolipoyl)lysine + NAD+ <=> Enzyme N6-(lipoyl)lysine + NADH + H+ (R07618, EC 1.8.1.4). Catalysed by dihydrolipoyl dehydrogenase: MYPU_0210, MYPU_7610.

Further reactions
Dihydrolipoylprotein <=> Lipoylprotein. Dihydrolipoylprotein + NAD+ <=> Lipoylprotein + NADH + H+ (R03815, EC 1.8.1.4). Catalysed by dihydrolipoyl dehydrogenase: MYPU_0210, MYPU_7610.
(R)-Lipoate => Lipoyl-AMP. ATP + (R)-Lipoate <=> Diphosphate + Lipoyl-AMP (R07770, EC 6.3.1.20). Catalysed by lipoate---protein ligase: MYPU_0320, MYPU_4430.
Octanoic acid => [Lipoyl-carrier protein E2]-N6-octanoyl-L-lysine. ATP + Octanoic acid + Lipoyl-carrier protein E2 <=> [Lipoyl-carrier protein E2]-N6-octanoyl-L-lysine + AMP + Diphosphate (R12429, EC 6.3.1.20). Catalysed by lipoate---protein ligase: MYPU_0320, MYPU_4430.
(R)-Lipoate => Lipoylprotein. ATP + (R)-Lipoate + Glycine cleavage system H <=> Lipoylprotein + AMP + Diphosphate (R12433, EC 6.3.1.20). Catalysed by lipoate---protein ligase: MYPU_0320, MYPU_4430.
Dihydrolipoate => Dihydrolipoyl-AMP. ATP + Dihydrolipoate <=> Dihydrolipoyl-AMP + Diphosphate (R12434). Catalysed by lipoate---protein ligase: MYPU_0320, MYPU_4430.
(R)-Lipoate => Enzyme N6-(lipoyl)lysine. ATP + (R)-Lipoate + Lipoyl-carrier protein E2 <=> Enzyme N6-(lipoyl)lysine + AMP + Diphosphate (R12449, EC 6.3.1.20). Catalysed by lipoate---protein ligase: MYPU_0320, MYPU_4430.

Modules complete in this genome
Pyruvate oxidation, pyruvate => acetyl-CoA (M00307)
